Clusters of the STRING functional association network
Organism: Aspergillus sclerotialis
Each line gives the genes, then the name.

PHISCL_09787 (Uncharacterized protein); PHISCL_09086 (Nuclear pore protein); PHISCL_08096 (GTP-binding nuclear protein); PHISCL_08340 (Peptidyl-prolyl cis-trans isomerase); PHISCL_11189 (Uncharacterized protein); PHISCL_08952 (Nuclear transport factor 2); PHISCL_07382 (Nucleoporin nsp1); PHISCL_06142 (Uncharacterized protein); PHISCL_06614 (RNA export mediator gle1); PHISCL_05634 (Nuclear pore complex); PHISCL_07073 (Uncharacterized protein); PHISCL_06988 (Uncharacterized protein); PHISCL_04954 (Ran-specific GTPase-activating protein 1); PHISCL_04018 (Uncharacterized protein); PHISCL_04531 (Uncharacterized protein); PHISCL_04016 (Nuclear pore protein); PHISCL_08616 (Nuclear protein 96); PHISCL_03524 (Ubiquitin-conjugating enzyme); PHISCL_03479 (Filament-forming protein); PHISCL_02958 (Nuclear pore complex); PHISCL_02012 (Exportin-1); PHISCL_02041 (PolyA RNA export protein); PHISCL_01905 (Nucleoporin); PHISCL_01464 (Nucleoporin NUP49 NSP49); PHISCL_02093 (mRNA export factor MEX67); PHISCL_04955 (Uncharacterized protein); PHISCL_00770 (Nucleoporin); PHISCL_00579 (WD40); PHISCL_01290 (Nuclear pore complex protein); PHISCL_01840 (RanBD1 domain-containing protein); PHISCL_00916 (ELYS domain-containing protein); PHISCL_00859 (Uncharacterized protein); PHISCL_00917 (CCCH zinc finger) -> Nuclear pore, and SUMOylation of nuclear envelope proteins
PHISCL_09787 (Uncharacterized protein); PHISCL_09086 (Nuclear pore protein); PHISCL_08096 (GTP-binding nuclear protein); PHISCL_08340 (Peptidyl-prolyl cis-trans isomerase); PHISCL_11189 (Uncharacterized protein); PHISCL_08952 (Nuclear transport factor 2); PHISCL_07382 (Nucleoporin nsp1); PHISCL_06142 (Uncharacterized protein); PHISCL_05634 (Nuclear pore complex); PHISCL_07073 (Uncharacterized protein); PHISCL_04954 (Ran-specific GTPase-activating protein 1); PHISCL_04018 (Uncharacterized protein); PHISCL_04531 (Uncharacterized protein); PHISCL_04016 (Nuclear pore protein); PHISCL_08616 (Nuclear protein 96); PHISCL_03524 (Ubiquitin-conjugating enzyme); PHISCL_02958 (Nuclear pore complex); PHISCL_02012 (Exportin-1); PHISCL_02041 (PolyA RNA export protein); PHISCL_01905 (Nucleoporin); PHISCL_01464 (Nucleoporin NUP49 NSP49); PHISCL_02093 (mRNA export factor MEX67); PHISCL_04955 (Uncharacterized protein); PHISCL_00770 (Nucleoporin); PHISCL_00579 (WD40); PHISCL_01290 (Nuclear pore complex protein); PHISCL_01840 (RanBD1 domain-containing protein); PHISCL_00916 (ELYS domain-containing protein) -> SUMOylation of SUMOylation proteins, and Postmitotic nuclear pore complex (NPC) reformation
PHISCL_09787 (Uncharacterized protein); PHISCL_09086 (Nuclear pore protein); PHISCL_08340 (Peptidyl-prolyl cis-trans isomerase); PHISCL_11189 (Uncharacterized protein); PHISCL_08952 (Nuclear transport factor 2); PHISCL_07382 (Nucleoporin nsp1); PHISCL_06142 (Uncharacterized protein); PHISCL_05634 (Nuclear pore complex); PHISCL_07073 (Uncharacterized protein); PHISCL_04954 (Ran-specific GTPase-activating protein 1); PHISCL_04016 (Nuclear pore protein); PHISCL_08616 (Nuclear protein 96); PHISCL_02958 (Nuclear pore complex); PHISCL_02041 (PolyA RNA export protein); PHISCL_01905 (Nucleoporin); PHISCL_01464 (Nucleoporin NUP49 NSP49); PHISCL_02093 (mRNA export factor MEX67); PHISCL_00770 (Nucleoporin); PHISCL_00579 (WD40); PHISCL_01290 (Nuclear pore complex protein); PHISCL_00916 (ELYS domain-containing protein) -> Nuclear pore
PHISCL_09787 (Uncharacterized protein); PHISCL_09086 (Nuclear pore protein); PHISCL_08340 (Peptidyl-prolyl cis-trans isomerase); PHISCL_07382 (Nucleoporin nsp1); PHISCL_05634 (Nuclear pore complex); PHISCL_07073 (Uncharacterized protein); PHISCL_04954 (Ran-specific GTPase-activating protein 1); PHISCL_04016 (Nuclear pore protein); PHISCL_08616 (Nuclear protein 96); PHISCL_02958 (Nuclear pore complex); PHISCL_01905 (Nucleoporin); PHISCL_01464 (Nucleoporin NUP49 NSP49); PHISCL_00770 (Nucleoporin); PHISCL_00579 (WD40); PHISCL_01290 (Nuclear pore complex protein); PHISCL_00916 (ELYS domain-containing protein) -> Structural constituent of nuclear pore, and Sec13/Seh1 family
PHISCL_09086 (Nuclear pore protein); PHISCL_07382 (Nucleoporin nsp1); PHISCL_05634 (Nuclear pore complex); PHISCL_07073 (Uncharacterized protein); PHISCL_04016 (Nuclear pore protein); PHISCL_08616 (Nuclear protein 96); PHISCL_02958 (Nuclear pore complex); PHISCL_01905 (Nucleoporin); PHISCL_00770 (Nucleoporin); PHISCL_01290 (Nuclear pore complex protein) -> Structural constituent of nuclear pore
PHISCL_07382 (Nucleoporin nsp1); PHISCL_04016 (Nuclear pore protein); PHISCL_02958 (Nuclear pore complex); PHISCL_01905 (Nucleoporin); PHISCL_00770 (Nucleoporin) -> Structural constituent of nuclear pore
PHISCL_08096 (GTP-binding nuclear protein); PHISCL_04018 (Uncharacterized protein); PHISCL_04531 (Uncharacterized protein); PHISCL_03524 (Ubiquitin-conjugating enzyme); PHISCL_02012 (Exportin-1); PHISCL_04955 (Uncharacterized protein); PHISCL_01840 (RanBD1 domain-containing protein) -> Mixed, incl. SUMOylation of nuclear envelope proteins, and Ran GTPase
PHISCL_10483 (Uncharacterized protein); PHISCL_07558 (Nuclear envelope protein); PHISCL_04811 (SUN domain-containing protein); PHISCL_04200 (APSES transcription factor); PHISCL_03861 (Uncharacterized protein); PHISCL_03959 (Ima1_N domain-containing protein); PHISCL_03862 (Nuclear pore complex component); PHISCL_05986 (Nuclear envelope protein Brr6); PHISCL_04184 (Nucleoporin); PHISCL_02778 (Uncharacterized protein); PHISCL_01165 (Sister chromatid separation protein); PHISCL_00979 (Pore membrane protein) -> Mixed, incl. Nuclear inner membrane, and Hid-1/Ecm30
PHISCL_10483 (Uncharacterized protein); PHISCL_07558 (Nuclear envelope protein); PHISCL_04184 (Nucleoporin); PHISCL_02778 (Uncharacterized protein); PHISCL_00979 (Pore membrane protein) -> Structural constituent of nuclear pore, and Hid-1/Ecm30
PHISCL_09499 (Malic acid transport protein); PHISCL_03561 (Uncharacterized protein); PHISCL_06226 (WSC domain-containing protein); PHISCL_02265 (Fucose-specific lectin); PHISCL_02725 (Uncharacterized protein) -> Mixed, incl. Lectin, and Malate transport
PHISCL_11185 (Importin beta-5 subunit); PHISCL_11161 (GTP-binding nuclear protein); PHISCL_11283 (HEAT repeat protein); PHISCL_11060 (Chromosome segregation protein); PHISCL_09984 (Importin beta-1 subunit); PHISCL_09257 (Importin beta-5 subunit); PHISCL_08605 (Exportin-T); PHISCL_07055 (Importin subunit alpha); PHISCL_07826 (Nonsense-mediated mRNA decay protein); PHISCL_10918 (Importin beta-3 subunit); PHISCL_05433 (H15 domain-containing protein); PHISCL_05089 (mRNA transport regulator); PHISCL_09027 (Importin 13); PHISCL_03542 (HEAT repeat protein); PHISCL_01121 (Nucleosome assembly protein); PHISCL_00637 (Ribosomal RNA-processing protein 8); PHISCL_01382 (Importin beta-3 subunit); PHISCL_05495 (Transcription factor); PHISCL_01991 (Chromosome segregation protein) -> Nucleocytoplasmic carrier activity, and Exportin 1-like protein
PHISCL_11161 (GTP-binding nuclear protein); PHISCL_11283 (HEAT repeat protein); PHISCL_11060 (Chromosome segregation protein); PHISCL_09984 (Importin beta-1 subunit); PHISCL_08605 (Exportin-T); PHISCL_07055 (Importin subunit alpha); PHISCL_05089 (mRNA transport regulator); PHISCL_09027 (Importin 13); PHISCL_03542 (HEAT repeat protein); PHISCL_00637 (Ribosomal RNA-processing protein 8); PHISCL_01382 (Importin beta-3 subunit); PHISCL_01991 (Chromosome segregation protein) -> Importin-beta, N-terminal domain, and Nuclear localization sequence binding
PHISCL_11161 (GTP-binding nuclear protein); PHISCL_08605 (Exportin-T); PHISCL_05089 (mRNA transport regulator); PHISCL_09027 (Importin 13); PHISCL_03542 (HEAT repeat protein) -> Exportin 1-like protein, and Ran GTPase
PHISCL_11283 (HEAT repeat protein); PHISCL_11060 (Chromosome segregation protein); PHISCL_09984 (Importin beta-1 subunit); PHISCL_07055 (Importin subunit alpha); PHISCL_00637 (Ribosomal RNA-processing protein 8); PHISCL_01382 (Importin beta-3 subunit) -> Nuclear localization sequence binding, and snRNA transport
PHISCL_06725 (Uncharacterized protein); PHISCL_06266 (F-box domain protein); PHISCL_05830 (Uncharacterized protein); PHISCL_09466 (Involucrin repeat protein); PHISCL_02963 (GATA transcription factor) -> Mixed, incl. Mitotic division septum assembly, and F-box domain
PHISCL_09595 (PCI domain-containing protein); PHISCL_05331 (MCM3-associated protein); PHISCL_02783 (Proteasome complex subunit Sem1); PHISCL_02475 (Uncharacterized protein); PHISCL_00247 (SAC3 GANP domain protein) -> Transcription export complex 2, and SAC3/GANP family
PHISCL_05794 (Uncharacterized protein); PHISCL_02096 (F-box domain protein); PHISCL_07071 (Uncharacterized protein); PHISCL_02386 (Uncharacterized protein); PHISCL_04600 (SIT4-Associating protein) -> Mixed, incl. SIT4 phosphatase-associated protein family, and UV radiation resistance protein/autophagy-related protein 14
PHISCL_10320 (Serine threonine protein kinase); PHISCL_09814 (AMPK1_CBM domain-containing protein); PHISCL_09802 (HAL protein kinase); PHISCL_08858 (Transcription factor); PHISCL_09352 (Serine threonine protein kinase); PHISCL_08573 (Protein kinase domain-containing protein); PHISCL_08046 (Regulatory protein Ral2); PHISCL_07823 (Calcium calmodulin-dependent protein kinase); PHISCL_08135 (Uncharacterized protein); PHISCL_07416 (Checkpoint protein kinase); PHISCL_08305 (Nuclear protein SNF4); PHISCL_07641 (Meiosis specific protein Hop1); PHISCL_06722 (STYKc); PHISCL_06478 (Protein kinase domain protein); PHISCL_06407 (Meiosis protein MEI2); PHISCL_06690 (Uncharacterized protein); PHISCL_06621 (14_3_3 domain-containing protein); PHISCL_06535 (RHOD); PHISCL_05336 (Serine threonine protein kinase); PHISCL_11172 (Serine threonine protein kinase); PHISCL_10468 (Serine threonine protein kinase); PHISCL_05715 (Non-specific serine/threonine protein kinase); PHISCL_11052 (PBSP domain-containing protein); PHISCL_05227 (Rhodanese domain-containing protein); PHISCL_05401 (AMPKBI domain-containing protein); PHISCL_08306 (Uncharacterized protein); PHISCL_03958 (Serine threonine protein kinase); PHISCL_04516 (Serine threonine protein kinase); PHISCL_04388 (Serine threonine-protein kinase Chk2); PHISCL_03252 (STYKc); PHISCL_03093 (Uncharacterized protein); PHISCL_03753 (Serine threonine-protein kinase); PHISCL_03641 (IKS protein kinase); PHISCL_01634 (Calcium calmodulin-dependent protein kinase); PHISCL_07658 (Protein kinase domain-containing protein); PHISCL_01145 (DUF1752 domain-containing protein); PHISCL_01078 (Serine threonine protein kinase); PHISCL_06222 (STYKc); PHISCL_02999 (Uncharacterized protein); PHISCL_01617 (RFX-type winged-helix domain-containing protein); PHISCL_01063 (Casein kinase) -> Mixed, incl. Serine/threonine-protein kinase, active site, and Nucleotide-activated protein kinase complex
PHISCL_10320 (Serine threonine protein kinase); PHISCL_09814 (AMPK1_CBM domain-containing protein); PHISCL_08858 (Transcription factor); PHISCL_09352 (Serine threonine protein kinase); PHISCL_08046 (Regulatory protein Ral2); PHISCL_08135 (Uncharacterized protein); PHISCL_08305 (Nuclear protein SNF4); PHISCL_06722 (STYKc); PHISCL_06478 (Protein kinase domain protein); PHISCL_06407 (Meiosis protein MEI2); PHISCL_06690 (Uncharacterized protein); PHISCL_11172 (Serine threonine protein kinase); PHISCL_10468 (Serine threonine protein kinase); PHISCL_05715 (Non-specific serine/threonine protein kinase); PHISCL_11052 (PBSP domain-containing protein); PHISCL_05401 (AMPKBI domain-containing protein); PHISCL_08306 (Uncharacterized protein); PHISCL_03958 (Serine threonine protein kinase); PHISCL_03093 (Uncharacterized protein); PHISCL_01634 (Calcium calmodulin-dependent protein kinase); PHISCL_07658 (Protein kinase domain-containing protein); PHISCL_01145 (DUF1752 domain-containing protein); PHISCL_01078 (Serine threonine protein kinase); PHISCL_06222 (STYKc); PHISCL_02999 (Uncharacterized protein) -> Mixed, incl. Energy dependent regulation of mTOR by LKB1-AMPK, and Nucleotide-activated protein kinase complex
PHISCL_10320 (Serine threonine protein kinase); PHISCL_09814 (AMPK1_CBM domain-containing protein); PHISCL_08858 (Transcription factor); PHISCL_09352 (Serine threonine protein kinase); PHISCL_08305 (Nuclear protein SNF4); PHISCL_06690 (Uncharacterized protein); PHISCL_11172 (Serine threonine protein kinase); PHISCL_05715 (Non-specific serine/threonine protein kinase); PHISCL_11052 (PBSP domain-containing protein); PHISCL_05401 (AMPKBI domain-containing protein); PHISCL_08306 (Uncharacterized protein); PHISCL_03958 (Serine threonine protein kinase); PHISCL_03093 (Uncharacterized protein); PHISCL_01634 (Calcium calmodulin-dependent protein kinase); PHISCL_07658 (Protein kinase domain-containing protein); PHISCL_01145 (DUF1752 domain-containing protein); PHISCL_01078 (Serine threonine protein kinase) -> Mixed, incl. Energy dependent regulation of mTOR by LKB1-AMPK, and Nucleotide-activated protein kinase complex
PHISCL_09814 (AMPK1_CBM domain-containing protein); PHISCL_08305 (Nuclear protein SNF4); PHISCL_06690 (Uncharacterized protein); PHISCL_11172 (Serine threonine protein kinase); PHISCL_05715 (Non-specific serine/threonine protein kinase); PHISCL_05401 (AMPKBI domain-containing protein); PHISCL_08306 (Uncharacterized protein); PHISCL_03958 (Serine threonine protein kinase); PHISCL_03093 (Uncharacterized protein); PHISCL_01634 (Calcium calmodulin-dependent protein kinase); PHISCL_01145 (DUF1752 domain-containing protein); PHISCL_01078 (Serine threonine protein kinase) -> Nucleotide-activated protein kinase complex, and Energy dependent regulation of mTOR by LKB1-AMPK
PHISCL_08305 (Nuclear protein SNF4); PHISCL_06690 (Uncharacterized protein); PHISCL_05715 (Non-specific serine/threonine protein kinase); PHISCL_05401 (AMPKBI domain-containing protein); PHISCL_08306 (Uncharacterized protein); PHISCL_03958 (Serine threonine protein kinase); PHISCL_01634 (Calcium calmodulin-dependent protein kinase) -> Nucleotide-activated protein kinase complex, and CaM pathway
PHISCL_11187 (Uncharacterized protein); PHISCL_10775 (Uncharacterized protein); PHISCL_10823 (Uncharacterized protein); PHISCL_10355 (Uncharacterized protein); PHISCL_10335 (Uncharacterized protein); PHISCL_10613 (Uncharacterized protein); PHISCL_10447 (Uncharacterized protein); PHISCL_11296 (Uncharacterized protein); PHISCL_09871 (Uncharacterized protein); PHISCL_10646 (Calpain-like protein); PHISCL_08634 (GPI anchored protein); PHISCL_08093 (Uncharacterized protein); PHISCL_08267 (2-nitropropane dioxygenase); PHISCL_08094 (DH domain-containing protein); PHISCL_11169 (Class V myosin); PHISCL_08817 (Exocyst complex component Sec3); PHISCL_06876 (Lysine decarboxylase-like protein); PHISCL_06184 (Uncharacterized protein); PHISCL_06104 (C2H2 finger domain protein); PHISCL_06584 (Uncharacterized protein); PHISCL_05051 (Uncharacterized protein); PHISCL_10572 (Uncharacterized protein); PHISCL_10222 (Pogo transposable element); PHISCL_05941 (NMO domain-containing protein); PHISCL_03942 (Zinc metallopeptidase); PHISCL_04286 (Short chain dehydrogenase); PHISCL_08875 (SH3 domain-containing protein); PHISCL_05150 (Uncharacterized protein); PHISCL_03343 (CysPc); PHISCL_03401 (VPS37 C-terminal domain-containing protein); PHISCL_03116 (Uncharacterized protein); PHISCL_02948 (Chromate ion transporter); PHISCL_02887 (Hydrolase); PHISCL_02748 (Uncharacterized protein); PHISCL_07528 (C2H2 transcription factor); PHISCL_02112 (Uncharacterized protein); PHISCL_02489 (Uncharacterized protein); PHISCL_01891 (Uncharacterized protein); PHISCL_01934 (Uncharacterized protein); PHISCL_01119 (Class V myosin); PHISCL_06167 (Uncharacterized protein); PHISCL_02749 (Uncharacterized protein); PHISCL_06681 (Uncharacterized protein); PHISCL_00485 (GPR FUN34 family protein); PHISCL_05467 (Uncharacterized protein); PHISCL_01120 (Class V myosin); PHISCL_02307 (Uncharacterized protein); PHISCL_00293 (Malic acid); PHISCL_03106 (TLC domain-containing protein); PHISCL_00629 (BAR domain protein); PHISCL_01837 (Uncharacterized protein); PHISCL_00630 (Uncharacterized protein); PHISCL_00738 (Uncharacterized protein) -> Mostly uncharacterized, incl. Extracellular matrix organization, and Pathogenic Escherichia coli infection
PHISCL_11187 (Uncharacterized protein); PHISCL_10775 (Uncharacterized protein); PHISCL_10823 (Uncharacterized protein); PHISCL_10355 (Uncharacterized protein); PHISCL_10335 (Uncharacterized protein); PHISCL_10613 (Uncharacterized protein); PHISCL_10447 (Uncharacterized protein); PHISCL_11296 (Uncharacterized protein); PHISCL_09871 (Uncharacterized protein); PHISCL_10646 (Calpain-like protein); PHISCL_08093 (Uncharacterized protein); PHISCL_08267 (2-nitropropane dioxygenase); PHISCL_08094 (DH domain-containing protein); PHISCL_11169 (Class V myosin); PHISCL_08817 (Exocyst complex component Sec3); PHISCL_06184 (Uncharacterized protein); PHISCL_06104 (C2H2 finger domain protein); PHISCL_06584 (Uncharacterized protein); PHISCL_05051 (Uncharacterized protein); PHISCL_10572 (Uncharacterized protein); PHISCL_10222 (Pogo transposable element); PHISCL_05941 (NMO domain-containing protein); PHISCL_03942 (Zinc metallopeptidase); PHISCL_08875 (SH3 domain-containing protein); PHISCL_05150 (Uncharacterized protein); PHISCL_03343 (CysPc); PHISCL_03116 (Uncharacterized protein); PHISCL_02948 (Chromate ion transporter); PHISCL_02887 (Hydrolase); PHISCL_02748 (Uncharacterized protein); PHISCL_07528 (C2H2 transcription factor); PHISCL_02112 (Uncharacterized protein); PHISCL_02489 (Uncharacterized protein); PHISCL_01891 (Uncharacterized protein); PHISCL_01934 (Uncharacterized protein); PHISCL_01119 (Class V myosin); PHISCL_06167 (Uncharacterized protein); PHISCL_02749 (Uncharacterized protein); PHISCL_06681 (Uncharacterized protein); PHISCL_00485 (GPR FUN34 family protein); PHISCL_05467 (Uncharacterized protein); PHISCL_01120 (Class V myosin); PHISCL_02307 (Uncharacterized protein); PHISCL_03106 (TLC domain-containing protein); PHISCL_00629 (BAR domain protein); PHISCL_01837 (Uncharacterized protein); PHISCL_00630 (Uncharacterized protein); PHISCL_00738 (Uncharacterized protein) -> Mostly uncharacterized, incl. Extracellular matrix organization, and Pathogenic Escherichia coli infection
PHISCL_09802 (HAL protein kinase); PHISCL_08573 (Protein kinase domain-containing protein); PHISCL_07823 (Calcium calmodulin-dependent protein kinase); PHISCL_07416 (Checkpoint protein kinase); PHISCL_07641 (Meiosis specific protein Hop1); PHISCL_06621 (14_3_3 domain-containing protein); PHISCL_06535 (RHOD); PHISCL_05336 (Serine threonine protein kinase); PHISCL_05227 (Rhodanese domain-containing protein); PHISCL_04516 (Serine threonine protein kinase); PHISCL_04388 (Serine threonine-protein kinase Chk2); PHISCL_03252 (STYKc); PHISCL_03753 (Serine threonine-protein kinase); PHISCL_03641 (IKS protein kinase); PHISCL_01617 (RFX-type winged-helix domain-containing protein); PHISCL_01063 (Casein kinase) -> Mixed, incl. Negative regulation of meiotic cell cycle, and Chk1/Chk2(Cds1) mediated inactivation of Cyclin B:Cdk1 complex
PHISCL_09802 (HAL protein kinase); PHISCL_08573 (Protein kinase domain-containing protein); PHISCL_07416 (Checkpoint protein kinase); PHISCL_06621 (14_3_3 domain-containing protein); PHISCL_06535 (RHOD); PHISCL_05227 (Rhodanese domain-containing protein); PHISCL_04516 (Serine threonine protein kinase); PHISCL_04388 (Serine threonine-protein kinase Chk2); PHISCL_03252 (STYKc); PHISCL_01617 (RFX-type winged-helix domain-containing protein) -> Mixed, incl. Chk1/Chk2(Cds1) mediated inactivation of Cyclin B:Cdk1 complex, and Rhodanese-like domain
PHISCL_09802 (HAL protein kinase); PHISCL_06621 (14_3_3 domain-containing protein); PHISCL_06535 (RHOD); PHISCL_05227 (Rhodanese domain-containing protein); PHISCL_04516 (Serine threonine protein kinase) -> Rhodanese-like domain, and 14-3-3 domain
PHISCL_10775 (Uncharacterized protein); PHISCL_10823 (Uncharacterized protein); PHISCL_10355 (Uncharacterized protein); PHISCL_10335 (Uncharacterized protein); PHISCL_11296 (Uncharacterized protein); PHISCL_09871 (Uncharacterized protein); PHISCL_10646 (Calpain-like protein); PHISCL_08093 (Uncharacterized protein); PHISCL_08094 (DH domain-containing protein); PHISCL_11169 (Class V myosin); PHISCL_08817 (Exocyst complex component Sec3); PHISCL_06184 (Uncharacterized protein); PHISCL_06104 (C2H2 finger domain protein); PHISCL_06584 (Uncharacterized protein); PHISCL_05051 (Uncharacterized protein); PHISCL_10222 (Pogo transposable element); PHISCL_05941 (NMO domain-containing protein); PHISCL_03942 (Zinc metallopeptidase); PHISCL_08875 (SH3 domain-containing protein); PHISCL_05150 (Uncharacterized protein); PHISCL_03343 (CysPc); PHISCL_03116 (Uncharacterized protein); PHISCL_02948 (Chromate ion transporter); PHISCL_02887 (Hydrolase); PHISCL_02748 (Uncharacterized protein); PHISCL_07528 (C2H2 transcription factor); PHISCL_02112 (Uncharacterized protein); PHISCL_02489 (Uncharacterized protein); PHISCL_01891 (Uncharacterized protein); PHISCL_01934 (Uncharacterized protein); PHISCL_01119 (Class V myosin); PHISCL_06167 (Uncharacterized protein); PHISCL_02749 (Uncharacterized protein); PHISCL_06681 (Uncharacterized protein); PHISCL_00485 (GPR FUN34 family protein); PHISCL_05467 (Uncharacterized protein); PHISCL_01120 (Class V myosin); PHISCL_03106 (TLC domain-containing protein); PHISCL_01837 (Uncharacterized protein); PHISCL_00738 (Uncharacterized protein) -> Mixed, incl. Extracellular matrix organization, and Pathogenic Escherichia coli infection
PHISCL_10245 (SET domain-containing protein); PHISCL_09973 (Serine/threonine-protein phosphatase 2A 56 kDa regulatory subunit); PHISCL_10580 (AMP deaminase); PHISCL_08856 (Serine/threonine-protein phosphatase 2A activator); PHISCL_08238 (Uncharacterized protein); PHISCL_07896 (Regulatory subunit Sds22); PHISCL_07676 (Serine threonine-protein kinase); PHISCL_11109 (SIT4-Associating protein); PHISCL_08050 (Cell morphogenesis protein PAG1); PHISCL_07664 (Protein phosphatase methylesterase 1); PHISCL_07226 (Conidiophore development protein hymA); PHISCL_06514 (Uncharacterized protein); PHISCL_11298 (Uncharacterized protein); PHISCL_07360 (Mob1 family); PHISCL_06036 (Uncharacterized protein); PHISCL_10098 (Protein tyrosine kinase); PHISCL_04976 (Uncharacterized protein); PHISCL_04088 (Pathway regulator TapA); PHISCL_07803 (Uncharacterized protein); PHISCL_03420 (Serine/threonine-protein phosphatase); PHISCL_02776 (Uncharacterized protein); PHISCL_08693 (SMK-1 domain-containing protein); PHISCL_02684 (Serine/threonine-protein phosphatase 2A activator); PHISCL_02013 (Uncharacterized protein); PHISCL_01446 (Serine threonine-protein phosphatase); PHISCL_01447 (Serine/threonine-protein phosphatase); PHISCL_05196 (Serine threonine protein kinase); PHISCL_01251 (GPI anchored serine-rich protein); PHISCL_02486 (Uncharacterized protein); PHISCL_00749 (Protein phosphatase PP2A regulatory subunit B); PHISCL_00559 (Uncharacterized protein); PHISCL_04202 (Serine/threonine-protein phosphatase); PHISCL_00182 (Striatin Pro11); PHISCL_04038 (C3H1-type domain-containing protein); PHISCL_01455 (Tetratricopeptide repeat protein 1); PHISCL_00347 (Serine threonine protein kinase); PHISCL_01679 (Serine threonine protein kinase); PHISCL_03700 (Serine/threonine-protein phosphatase); PHISCL_02666 (Ser Thr protein phosphatase) -> Mixed, incl. Phosphatase regulator activity, and Cyclin A/B1/B2 associated events during G2/M transition
PHISCL_10245 (SET domain-containing protein); PHISCL_09973 (Serine/threonine-protein phosphatase 2A 56 kDa regulatory subunit); PHISCL_10580 (AMP deaminase); PHISCL_08856 (Serine/threonine-protein phosphatase 2A activator); PHISCL_08238 (Uncharacterized protein); PHISCL_07896 (Regulatory subunit Sds22); PHISCL_11109 (SIT4-Associating protein); PHISCL_07664 (Protein phosphatase methylesterase 1); PHISCL_06514 (Uncharacterized protein); PHISCL_11298 (Uncharacterized protein); PHISCL_06036 (Uncharacterized protein); PHISCL_04976 (Uncharacterized protein); PHISCL_04088 (Pathway regulator TapA); PHISCL_07803 (Uncharacterized protein); PHISCL_03420 (Serine/threonine-protein phosphatase); PHISCL_08693 (SMK-1 domain-containing protein); PHISCL_02684 (Serine/threonine-protein phosphatase 2A activator); PHISCL_02013 (Uncharacterized protein); PHISCL_01446 (Serine threonine-protein phosphatase); PHISCL_01447 (Serine/threonine-protein phosphatase); PHISCL_00749 (Protein phosphatase PP2A regulatory subunit B); PHISCL_04202 (Serine/threonine-protein phosphatase); PHISCL_01455 (Tetratricopeptide repeat protein 1); PHISCL_03700 (Serine/threonine-protein phosphatase); PHISCL_02666 (Ser Thr protein phosphatase) -> Phosphatase regulator activity, and Cyclin A/B1/B2 associated events during G2/M transition
